Cysteine Metabolism in Clostridium saccharolyticum An168
Subsystem of EMBL GEMs Clostridium saccharolyticum An168, a genome-scale metabolic model of Clostridium saccharolyticum An168. It holds 11 reactions and 6 genes.
The model file names no subsystems; reactions are grouped by the subsystem or pathway that their identifiers have in BiGG, VMH, KEGG or MetaCyc, so a group may be only a fragment of its pathway.

- Cys-Gly + H2O -> L-Cysteine + Glycine in the cytosol. Alanyl aminopeptidase (cys-gly) (EC 3.4.13.18), encoded by WP_008395848.1.
- O-Acetyl-L-serine + Reduced thioredoxin + Thiosulfate <-> Acetate + L-Cysteine + H+ + Sulfite + Oxidized thioredoxin in the cytosol. Cysteine synthase  Thiosulfate (EC 2.5.1.47, 2.5.1.49, 4.2.99.8), encoded by WP_087384313.1.
- L-Cysteine -> L-Alanine + Sulfur in the cytosol. Cysteine desulfurase, encoded by WP_008395848.1.
- ATP + GTP + H2O + Sulfate -> Adenosine 5'-phosphosulfate + GDP + Phosphate + Diphosphate in the cytosol. Sulfate adenyltransferase (EC 2.7.7.4), encoded by WP_087382409.1.
- Adenosine 5'-phosphosulfate + ATP -> ADP + H+ + 3'-Phosphoadenylyl sulfate in the cytosol. Adenylyl-sulfate kinase (EC 2.7.1.25), encoded by WP_015544010.1.
- 3'-Phosphoadenylyl sulfate + Reduced thioredoxin -> 2 H+ + Adenosine 3',5'-bisphosphate + Sulfite + Oxidized thioredoxin in the cytosol. Phosphoadenylyl-sulfate reductase (thioredoxin) (EC 1.8.4.8), encoded by WP_008397378.1.
- H2O + Adenosine 3',5'-bisphosphate -> AMP + Phosphate in the cytosol. 3',5'-bisphosphate nucleotidase (EC 3.1.3.7), no gene assigned.
- Acetyl-CoA + L-Serine <-> O-Acetyl-L-serine + Coenzyme A in the cytosol. Serine O-acetyltransferase (EC 2.3.1.30), encoded by WP_015573387.1.
- O-Acetyl-L-serine + Hydrogen sulfide -> Acetate + L-Cysteine + H+ in the cytosol. Cysteine synthase (EC 2.5.1.65), encoded by WP_087384313.1.
- O-Acetyl-L-serine + Hydrogen sulfide -> Acetate + L-Cysteine in the cytosol. Cysteine synthase (EC 2.5.1.47, 2.5.1.65), encoded by WP_087384313.1.
- O-Acetyl-L-serine + Thiosulfate -> Acetate + S-Sulfo-L-cysteine in the cytosol. O-acetyl-L-serine sulfhydrylase (EC 2.5.1.47), encoded by WP_087384313.1.